# Protein modification > lipidation > glycophosphatidylinositol (GPI) anchor addition > GPI pre-assembly

Organism: Oryza sativa Kitaake
Source: MapMan bin assignment (PLAZA 5.0)

Protein modification > lipidation > glycophosphatidylinositol (GPI) anchor addition > GPI pre-assembly > GPI N-acetylglucosamine transferase complex (8):
OsKitaake05g049400, OsKitaake10g198900, OsKitaake05g098900, OsKitaake03g267700, OsKitaake02g252100, OsKitaake01g046500, OsKitaake01g465700, OsKitaake07g098100

Protein modification > lipidation > glycophosphatidylinositol (GPI) anchor addition > GPI pre-assembly > N-acetylglucosaminyl-phosphatidylinositol de-N-acetylase (PIG-L) (1):
OsKitaake04g310300

Protein modification > lipidation > glycophosphatidylinositol (GPI) anchor addition > GPI pre-assembly > mannosyltransferase-I complex (2):
OsKitaake03g284600, OsKitaake12g199500

Protein modification > lipidation > glycophosphatidylinositol (GPI) anchor addition > GPI pre-assembly > mannosyltransferase-II (PIG-V) (1):
- OsKitaake12g136500

Protein modification > lipidation > glycophosphatidylinositol (GPI) anchor addition > GPI pre-assembly > mannosyltransferase-III (PIG-B) (2):
OsKitaake01g219000, OsKitaake02g009400

Protein modification > lipidation > glycophosphatidylinositol (GPI) anchor addition > GPI pre-assembly > phosphoethanolamine transferase-I (PIG-N) (1):
- OsKitaake02g222000

Protein modification > lipidation > glycophosphatidylinositol (GPI) anchor addition > GPI pre-assembly > phosphoethanolamine transferase-II (PIG-F) (2):
- OsKitaake03g024800
- OsKitaake10g049000

Protein modification > lipidation > glycophosphatidylinositol (GPI) anchor addition > GPI pre-assembly > phosphodiesterase (PIG-O) (1):
- OsKitaake10g037200

Identifier: 18.3.4.1
Parent bin: Protein modification > lipidation > glycophosphatidylinositol (GPI) anchor addition
Child terms with annotated genes: Protein modification > lipidation > glycophosphatidylinositol (GPI) anchor addition > GPI pre-assembly > GPI N-acetylglucosamine transferase complex (8); Protein modification > lipidation > glycophosphatidylinositol (GPI) anchor addition > GPI pre-assembly > N-acetylglucosaminyl-phosphatidylinositol de-N-acetylase (PIG-L) (1); Protein modification > lipidation > glycophosphatidylinositol (GPI) anchor addition > GPI pre-assembly > mannosyltransferase-I complex (2); Protein modification > lipidation > glycophosphatidylinositol (GPI) anchor addition > GPI pre-assembly > mannosyltransferase-II (PIG-V) (1); Protein modification > lipidation > glycophosphatidylinositol (GPI) anchor addition > GPI pre-assembly > mannosyltransferase-III (PIG-B) (2); Protein modification > lipidation > glycophosphatidylinositol (GPI) anchor addition > GPI pre-assembly > phosphoethanolamine transferase-I (PIG-N) (1); Protein modification > lipidation > glycophosphatidylinositol (GPI) anchor addition > GPI pre-assembly > phosphoethanolamine transferase-II (PIG-F) (2); Protein modification > lipidation > glycophosphatidylinositol (GPI) anchor addition > GPI pre-assembly > phosphodiesterase (PIG-O) (1)
